UDP-D-glucuronate biosynthesis (from myo-inositol)

Organism: Arachis ipaensis
Source: Plant Reactome R-AIP-1119431

Inferred computationally, by protein orthology, from the curated rice pathway; names of forms and residue numbers follow that pathway's proteins.

Part of: Carbohydrate metabolism

Steps in order:

Step 1. Myo-inositol oxygenase
Reaction: O2 + Ins -> H2O + GlcA
Takes place in: cytosol
Catalyst: Homologues of inositol oxygenase (LOC_OS06G36560.1), inositol oxygenase activity (EC 1.13.99.1)
Where:
  Ins = myo-inositol
  GlcA = D-glucuronate
  Homologues of inositol oxygenase (LOC_OS06G36560.1) = any of Araip.PV23E, Araip.PH9P5, Araip.FL1CB, Araip.WZ133, Araip.MYZ0C
Next: step 2

Step 2. Glucuronokinase
Reaction: GlcA + ATP -> alpha-D-glucuronate 1-phosphate + ADP
Takes place in: cytosol
Catalyst: Homologues of Glucuronokinase (LOC_Os11g11060.1), glucuronokinase activity (EC 2.7.1.43)
Where:
  alpha-D-glucuronate 1-phosphate = D-glucuronate 1-phosphate
  Homologues of Glucuronokinase (LOC_Os11g11060.1) = any of Araip.G989A, Araip.RX4DL
Next: step 3

Step 3. Glucuronate-1-phosphate uridylyltransferase
Reaction: alpha-D-glucuronate 1-phosphate + UTP -> UDP-GlcA + PPi
Takes place in: cytosol
Catalyst: Araip.4P4HG, glucuronate-1-phosphate uridylyltransferase activity (EC 2.7.7.44)
Where:
  UDP-GlcA = UDP-alpha-D-glucuronate(3-)

Members (8): Araip.4P4HG, Araip.FL1CB, Araip.G989A, Araip.MYZ0C, Araip.PH9P5, Araip.PV23E, Araip.RX4DL, Araip.WZ133